cytokinins 9-N-glucoside biosynthesis

Organism: Brassica oleracea var. capitata
Source: Boleracea_capitataCyc enzyme list, placed on PMN pathways by enzyme name (computationally predicted pathway/genome database)

Steps:
1. UDP-α-D-glucose + cis-zeatin => H+ + cis-zeatin-9-N-glucoside + UDP (EC 2.4.1; RXN-4734)
   enzyme: cis-zeatin UDP glycosyltransferase, encoded by Bol045428, Bol043999, Bol044004, Bol005901
2. UDP-α-D-glucose + kinetin => H+ + kinetin-9-N-glucoside + UDP (EC 2.4.1; RXN-4732)
   enzyme: kinetin UDP glycosyltransferase, encoded by Bol045428, Bol043999, Bol044004, Bol005901
3. UDP-α-D-glucose + benzyladenine => H+ + benzyladenine-9-N-glucoside + UDP (EC 2.4.1; RXN-4730)
   enzyme: benzyladenine UDP glycosyltransferase, encoded by Bol045428, Bol043999, Bol044004, Bol005901
4. UDP-α-D-glucose + N6-dimethylallyladenine => H+ + isopentenyladenine-9-N-glucoside + UDP (EC 2.4.1; RXN-4728)
   enzyme: isopentenyladenine UDP glycosyltransferase, encoded by Bol045428, Bol043999, Bol044004, Bol005901
5. UDP-α-D-glucose + dihydrozeatin => H+ + dihydrozeatin-9-N-glucoside + UDP (EC 2.4.1; RXN-4725)
   enzyme: dihydrozeatin UDP glycosyltransferase, encoded by Bol045428, Bol043999, Bol044004, Bol005901
6. UDP-α-D-glucose + trans-zeatin => H+ + trans-zeatin-9-N-glucoside + UDP (EC 2.4.1; RXN-4722)
   enzyme: trans-zeatin UDP glycosyltransferase, encoded by Bol045428, Bol043999, Bol044004, Bol005901

Genes (4): Bol045428, Bol043999, Bol044004, Bol005901

Identifier: PWY-2901
Pathway class: Cytokinin Biosynthesis; Metabolic Clusters
Evidence in the reference record: experimental
References: PMID 15342621

Summary (from the reference record of this pathway):
Several types of cytokinins conjugation exist which render cytokinins inactive. When plants are subjected to high levels of cytokinin application, high levels of N-glucosides are detected. In contrast to the O-glucosides, the 7-N- and 9-N-glucosides are resistant to glucosidases, and this feature, together with their accimilation in the plant, has led to the suggestion that N-glucosylation is involved in detoxification [PMID 15342621].
